Galactose metabolism in Syntrophaceticus schinkii Sp3
Subsystem of EMBL GEMs Syntrophaceticus schinkii Sp3, a genome-scale metabolic model of Syntrophaceticus schinkii Sp3. It holds 3 reactions and 1 gene.
The model file names no subsystems; reactions are grouped by the subsystem or pathway that their identifiers have in BiGG, VMH, KEGG or MetaCyc, so a group may be only a fragment of its pathway.

1. Galactose 1 phosphate uridylyltransferase, EC 2.7.7.64
   Alpha-D-Galactose 1-phosphate + H+ + UTP <-> Diphosphate + UDPgalactose  (cytosol)
   Genes: WP_044664294.1

2. Beta-glucuronidase (tryptophanyl)
   H2O + Tryptophanyl-beta-D-glucuronide -> D-Glucuronate + H+ + L-Tryptophan  (cytosol)

3. Glucuronosyltransferase (tryptophanyl)
   L-Tryptophan + UDP-D-glucuronate <-> UDP + Tryptophanyl-beta-D-glucuronide  (cytosol)